acyl-CoA hydrolysis

Organism: Zea mays Ki11
Source: MaizeGDB_E2P2_Ki11 E2P2 pathway table (computationally predicted pathway/genome database)

Reactions in order:
1. a 2,3,4-saturated fatty acyl CoA + H2O => a 2,3,4-saturated fatty acid + coenzyme A + H+ (EC 3.1.2.20; THIOESTER-RXN; location: periplasm (sensu Gram-negative Bacteria), cytosol)
   enzyme: acyl-CoA hydrolase, encoded by Zm00030ab102780, Zm00030ab145510, Zm00030ab272140, Zm00030ab433380

Genes (4): Zm00030ab102780, Zm00030ab145510, Zm00030ab272140, Zm00030ab433380

Identifier: PWY-5148
Synonyms: acyl-CoA thioesterase pathway
Pathway class: Fatty Acid and Lipid Biosynthesis
Evidence in the reference record: experimental

Summary (from the reference record of this pathway):
Acyl-CoA thioesterase hydrolyzes fatty acyl-CoAs to free fatty acids. In eukaryotes, the enzyme activity has been detected in the cytosol, ER, mitochondrion and peroxisome. In prokaryotes, the enzymes activity is localized in the periplasm and cytosol. The physiological roles of acyl-CoA thioesterase remain unclear. Works in animal and yeast shed some preliminary clue about the involvement of the enzyme in fatty acid oxidation. ACH2 is the first cloned plant acyl-CoA thioesterase[PMID 14660652]. The gene is highly expressed in mature tissues rather than in germinating seedlings where fatty acid beta-oxidation predominantly occurs. It indicates the role of ACH2 is not linked to fatty acid oxidation.
